A KEGG organism pathway
Organism: Jatropha curcas (Barbados nut) (Eukaryotes > Plants > Eudicots > Spurge family)
Derived from the reference map by orthology, which does not show that the pathway is active here.

[Reaction sequence 1 (genes listed for only part of it)]
1) D-Galactose <=> alpha-D-Galactose (R10619, EC 5.1.3.3). Catalysed by aldose 1-epimerase: 105643304, 105638602, 105645314, 105642743.
2) alpha-D-Galactose => alpha-D-Galactose 1-phosphate. Reaction R01092. No gene is listed for this step.
3) alpha-D-Galactose 1-phosphate + UDP-glucose <=> UDP-alpha-D-galactose + D-Glucose 1-phosphate. UDP-glucose + alpha-D-Galactose 1-phosphate <=> D-Glucose 1-phosphate + UDP-alpha-D-galactose (R00955, EC 2.7.7.12). Catalysed by UDPglucose--hexose-1-phosphate uridylyltransferase: 105632634.
4) UDP-alpha-D-galactose <=> UDP-glucose. UDP-glucose <=> UDP-alpha-D-galactose (R00291, EC 5.1.3.2). Catalysed by UDP-glucose 4-epimerase: 105645852, 105645662.

[Further reactions]
* D-Tagatose 6-phosphate <=> D-Tagatose 1,6-bisphosphate. D-Tagatose 6-phosphate + ATP <=> D-Tagatose 1,6-bisphosphate + ADP (R03236, EC 2.7.1.11). Catalysed by 6-phosphofructokinase 1: PFK2 (105636232), 105631524, PFK5 (105641667), 105637812, PFK6 (105638195), PFK4 (105648651).
* D-Tagatose 6-phosphate <=> D-Tagatose 1,6-bisphosphate. CTP + D-Tagatose 6-phosphate <=> CDP + D-Tagatose 1,6-bisphosphate (R03237, EC 2.7.1.11). Catalysed by 6-phosphofructokinase 1: PFK2, 105631524, PFK5, 105637812, PFK6, PFK4.
* D-Tagatose 6-phosphate <=> D-Tagatose 1,6-bisphosphate. UTP + D-Tagatose 6-phosphate <=> UDP + D-Tagatose 1,6-bisphosphate (R03238, EC 2.7.1.11). Catalysed by 6-phosphofructokinase 1: PFK2, 105631524, PFK5, 105637812, PFK6, PFK4.
* D-Tagatose 6-phosphate <=> D-Tagatose 1,6-bisphosphate. ITP + D-Tagatose 6-phosphate <=> IDP + D-Tagatose 1,6-bisphosphate (R03239, EC 2.7.1.11). Catalysed by 6-phosphofructokinase 1: PFK2, 105631524, PFK5, 105637812, PFK6, PFK4.
* alpha-D-Galactose 1-phosphate <=> UDP-alpha-D-galactose. UTP + alpha-D-Galactose 1-phosphate <=> Diphosphate + UDP-alpha-D-galactose (R00502, EC 2.7.7.64). Catalysed by UDP-sugar pyrophosphorylase: USP (105639006).
* Lactose => alpha-D-Glucose + D-Galactose. Lactose + H2O <=> alpha-D-Glucose + D-Galactose (R01678, EC 3.2.1.23). Catalysed by beta-galactosidase: 105631224; beta-galactosidase: BGAL17 (105631450).
* alpha-D-Glucose <=> alpha-D-Glucose 6-phosphate. ATP + alpha-D-Glucose <=> ADP + alpha-D-Glucose 6-phosphate (R01786, EC 2.7.1.1). Catalysed by hexokinase: HXK3 (105635349), 105631535, HXK2 (105637848), 105648314.
* Galactan => D-Galactose. Galactan + H2O <=> D-Galactose + Galactan (R01105, EC 3.2.1.23). Catalysed by beta-galactosidase: 105631224.
* UDP-alpha-D-galactose => alpha-D-Galactosyl-(1->3)-1D-myo-inositol. UDP-alpha-D-galactose + myo-Inositol <=> UDP + alpha-D-Galactosyl-(1->3)-1D-myo-inositol (R01192, EC 2.4.1.123). Catalysed by inositol 3-alpha-galactosyltransferase: 105647400, GOLS4 (105644606), 105643592, GOLS1 (105642660).
* alpha-D-Galactosyl-(1->3)-1D-myo-inositol <=> D-Galactose + myo-Inositol. alpha-D-Galactosyl-(1->3)-1D-myo-inositol + H2O <=> myo-Inositol + D-Galactose (R01194, EC 3.2.1.22). Catalysed by alpha-galactosidase: 105631145, 105631150, 105631197, 105649500, 105649192.
* Sucrose + alpha-D-Galactosyl-(1->3)-1D-myo-inositol => Raffinose. alpha-D-Galactosyl-(1->3)-1D-myo-inositol + Sucrose <=> myo-Inositol + Raffinose (R02411, EC 2.4.1.82). Catalysed by raffinose synthase: DIN10 (105641289), SIP2 (105645213), 105641418, 105640333, 105639153.
* Raffinose => Sucrose. Raffinose + H2O <=> D-Galactose + Sucrose (R01103, EC 3.2.1.22). Catalysed by alpha-galactosidase: 105631145, 105631150, 105631197, 105649500, 105649192.
* Sucrose => D-Glucose + D-Fructose. Sucrose + H2O <=> D-Fructose + D-Glucose (R00801, EC 3.2.1.20, 3.2.1.26). Catalysed by alpha-glucosidase: 105636812, 105636817; beta-fructofuranosidase: 105634709, 105634710, 105631448, 105638136, 105648604, 105645987.
* Raffinose => Melibiose. Raffinose + H2O <=> Melibiose + D-Fructose (R02410, EC 3.2.1.26). Catalysed by beta-fructofuranosidase: 105634709, 105634710, 105631448, 105638136, 105648604, 105645987.
* Melibiose => D-Galactose + D-Glucose. Melibiose + H2O <=> D-Galactose + D-Glucose (R01101, EC 3.2.1.22). Catalysed by alpha-galactosidase: 105631145, 105631150, 105631197, 105649500, 105649192.
* Raffinose => Stachyose. alpha-D-Galactosyl-(1->3)-1D-myo-inositol + Raffinose <=> myo-Inositol + Stachyose (R03418, EC 2.4.1.67). Catalysed by stachyose synthetase: STS (105642642).
* Stachyose => D-Galactose + Raffinose. Stachyose + H2O <=> Raffinose + D-Galactose (R03634, EC 3.2.1.22). Catalysed by alpha-galactosidase: 105631145, 105631150, 105631197, 105649500, 105649192.
* Stachyose => D-Gal alpha 1->6D-Gal alpha 1->6D-Glucose. Stachyose + H2O <=> D-Gal alpha 1->6D-Gal alpha 1->6D-Glucose + D-Fructose (R03635, EC 3.2.1.26). Catalysed by beta-fructofuranosidase: 105634709, 105634710, 105631448, 105638136, 105648604, 105645987.
* D-Gal alpha 1->6D-Gal alpha 1->6D-Glucose => Melibiose + D-Galactose. D-Gal alpha 1->6D-Gal alpha 1->6D-Glucose + H2O <=> D-Galactose + Melibiose (R05549, EC 3.2.1.22). Catalysed by alpha-galactosidase: 105631145, 105631150, 105631197, 105649500, 105649192.
* D-Glucose 1-phosphate <=> UDP-glucose. UTP + D-Glucose 1-phosphate <=> Diphosphate + UDP-glucose (R00289, EC 2.7.7.64, 2.7.7.9). Catalysed by UTP--glucose-1-phosphate uridylyltransferase: 105636149, 105632540; UDP-sugar pyrophosphorylase: USP.
* D-Glucose 1-phosphate <=> alpha-D-Glucose 6-phosphate (R00959, EC 5.4.2.2). Catalysed by phosphoglucomutase: 105634093, PGM (105648538).
* 3-beta-D-Galactosyl-sn-glycerol <=> Glycerol + D-Galactose. 3-beta-D-Galactosyl-sn-glycerol + H2O <=> D-Galactose + Glycerol (R01104, EC 3.2.1.22). Catalysed by alpha-galactosidase: 105631145, 105631150, 105631197, 105649500, 105649192.
* Epimelibiose <=> D-Mannose + D-Galactose. Epimelibiose + H2O <=> D-Mannose + D-Galactose (R01329, EC 3.2.1.22). Catalysed by alpha-galactosidase: 105631145, 105631150, 105631197, 105649500, 105649192.
* Melibiitol <=> D-Sorbitol + D-Galactose. Melibiitol + H2O <=> D-Sorbitol + D-Galactose (R02926, EC 3.2.1.22). Catalysed by alpha-galactosidase: 105631145, 105631150, 105631197, 105649500, 105649192.

This pathway is Galactose metabolism - Jatropha curcas (Barbados nut).
KEGG pathway jcu00052
Class: Metabolism > Carbohydrate metabolism
